L-leucine degradation in Chauna torquata

Class: Amino-acid degradation. Proteins placed by automatic annotation (unreviewed entries).

Sub-pathway: (S)-3-hydroxy-3-methylglutaryl-CoA from 3-isovaleryl-CoA
Step 1 of 3: isovaleryl-CoA dehydrogenase (EC 1.3.8.4); short-chain acyl-CoA dehydrogenase (EC 1.3.8.1). Genes: Ivd (CHATOR_R03021, A0A7L0JJI7)
  3-methylbutanoyl-CoA + oxidized [electron-transfer flavoprotein] + H(+) = 3-methylbut-2-enoyl-CoA + reduced [electron-transfer flavoprotein] [RHEA:12276]
  hexanoyl-CoA + oxidized [electron-transfer flavoprotein] + H(+) = (2E)-hexenoyl-CoA + reduced [electron-transfer flavoprotein] [RHEA:43464]
  butanoyl-CoA + oxidized [electron-transfer flavoprotein] + H(+) = (2E)-butenoyl-CoA + reduced [electron-transfer flavoprotein] [RHEA:24004]
  pentanoyl-CoA + oxidized [electron-transfer flavoprotein] + H(+) = (2E)-pentenoyl-CoA + reduced [electron-transfer flavoprotein] [RHEA:43456]
Step 2 of 3: methylcrotonoyl-CoA carboxylase (EC 6.4.1.4). Genes: Mccc2_0 (CHATOR_R13639, A0A7L0K4W5), Mccc2_1 (CHATOR_R11894, A0A7L0KEB8)
  3-methylbut-2-enoyl-CoA + hydrogencarbonate + ATP = 3-methyl-(2E)-glutaconyl-CoA + ADP + phosphate + H(+) [RHEA:13589]
